One subsystem of EMBL GEMs Staphylococcus gallinarum DSM 20610, a genome-scale metabolic model of Staphylococcus gallinarum DSM 20610: 3 reactions and 2 genes.
The model file names no subsystems; reactions are grouped by the subsystem or pathway that their identifiers have in BiGG, VMH, KEGG or MetaCyc, so a group may be only a fragment of its pathway.

1. Fatty acid  CoA ligase  hexadecanoate, EC 6.2.1.3
   ATP + CoA + Hexadecanoate (n-C16:0) → AMP + Palmitoyl-CoA (n-C16:0CoA) + Diphosphate  (cytosol)
   Genes: WP_042737682.1 or WP_052495405.1

2. Fatty acid  CoA ligase  hexadecenoate
   ATP + CoA + Hexadecenoate (n-C16:1) → AMP + Hexadecenoyl-CoA (n-C16:1CoA) + Diphosphate  (cytosol)
   Genes: WP_052495405.1

3. Fatty acid  CoA ligase  octadecenoate
   ATP + CoA + Octadecenoate (n-C18:1) → AMP + Octadecenoyl-CoA (n-C18:1CoA) + Diphosphate  (cytosol)
   Genes: WP_052495405.1

Subsystem: Fatty acid activation